23S rRNA modification in Natranaeroarchaeum sulfidigenes AArc-S

Genome GCF_017094485.1 (Euryarchaeota); 1 of 12 orthologous groups present.

- RlmE, 23S rRNA U2552 (ribose-2'-O)-methylase RlmE/FtsJ (COG0293; EC 2.1.1.166): AArcS_RS15325 (WP_238478289.1, 255 aa)
  uridine(2552) in 23S rRNA + S-adenosyl-L-methionine = 2'-O-methyluridine(2552) in 23S rRNA + S-adenosyl-L-homocysteine + H(+)
Not found in this genome: RlmF (COG3129), RlmH (COG1576), RlmJ (COG2961), RlmK (COG1092), RlmL (COG0116), RlmM (COG2933), RlmN (COG0820), RlhA (COG0826), RluA (COG0564), MrnC (COG1939), YhaM (COG3481)
